Polyketide sugar unit biosynthesis - Candidatus Protochlamydia naegleriophila
KEGG pathway pnl00523
Organism: Candidatus Protochlamydia naegleriophila (Prokaryotes > Bacteria > Chlamydiota > Protochlamydia)
Projected from a reference pathway through KEGG orthologs, so not all of it need apply to this organism.
Class: Metabolism > Metabolism of terpenoids and polyketides

## dTDP-L-Rha biosynthesis, Glc-1P => dTDP-L-Rha (module M00793, complete in this genome)
Step 1: D-Glucose 1-phosphate => dTDP-glucose. dTTP + D-Glucose 1-phosphate <=> Diphosphate + dTDP-glucose (R02328, EC 2.7.7.24). Catalysed by glucose-1-phosphate thymidylyltransferase: rmlA (PNK_2273).
Step 2: dTDP-glucose => dTDP-4-oxo-6-deoxy-D-glucose. dTDP-glucose <=> dTDP-4-oxo-6-deoxy-D-glucose + H2O (R06513, EC 4.2.1.46). Catalysed by dTDP-glucose 4,6-dehydratase: rmlB (PNK_2270).
Step 3: dTDP-4-oxo-6-deoxy-D-glucose <=> dTDP-4-dehydro-beta-L-rhamnose (R06514, EC 5.1.3.13). Catalysed by dTDP-4-dehydrorhamnose 3,5-epimerase: rmlC (PNK_2272).
Step 4: dTDP-4-dehydro-beta-L-rhamnose => dTDP-L-rhamnose. dTDP-L-rhamnose + NADP+ <=> dTDP-4-dehydro-beta-L-rhamnose + NADPH + H+ (R02777, EC 1.1.1.133). Catalysed by dTDP-4-dehydrorhamnose reductase: rmlD (PNK_2271).

## Compounds on the reference map, across all species
D-Glucose 1-phosphate; dTDP-4-dehydro-beta-L-rhamnose; dTDP-glucose; dTDP-6-deoxy-beta-L-talose; dTDP-L-rhamnose; dTDP-4-amino-4,6-dideoxy-D-glucose; dTDP-D-glucuronate; dTDP-3,4-dioxo-2,6-dideoxy-D-glucose; dTDP-D-fucose; dTDP-4-dimethylamino-4,6-dideoxy-5-C-methyl-D-allose; dTDP-4-oxo-5-C-methyl-L-rhamnose; dTDP-4-amino-4,6-dideoxy-5-C-methyl-D-allose; dTDP-4-oxo-6-deoxy-D-glucose; dTDP-3-oxo-6-deoxy-D-glucose; dTDP-3-oxo-4,6-dideoxy-D-glucose; dTDP-3-amino-3,4,6-trideoxy-D-glucose; dTDP-D-desosamine; dTDP-6-deoxy-D-allose; dTDP-3-methyl-4-oxo-2,6-dideoxy-L-allose; dTDP-L-mycarose; Maltol; dTDP-L-megosamine; dTDP-L-olivose; dTDP-L-oleandrose; dTDP-4-oxo-2,6-dideoxy-D-glucose; dTDP-3-amino-3,6-dideoxy-D-glucose; dTDP-4-oxo-6-deoxy-D-allose; dTDP-4-oxo-2,6-dideoxy-L-mannose; dTDP-4-oxo-2,6-dideoxy-D-allose; dTDP-D-mycaminose; dTDP-3-amino-2,3,6-trideoxy-4-keto-D-glucose; dTDP-5-dimethyl-L-lyxose; dTDP-3-oxo-2,6-dideoxy-D-glucose; dTDP-2,6-dideoxy-D-kanosamine; dTDP-D-angolosamine; dTDP-4-oxo-2,3,6-trideoxy-D-glucose; dTDP-4-amino-2,3,4,6-tetradeoxy-D-glucose; dTDP-D-forosamine; dTDP-3-methyl-4-oxo-2,6-dideoxy-D-glucose; dTDP-3-amino-3,6-dideoxy-alpha-D-galactopyranose; dTDP-3-dimethylamino-3,6-dideoxy-alpha-D-galactopyranose; dTDP-3-dehydro-6-deoxy-alpha-D-galactopyranose; dTDP-3-acetamido-3,6-dideoxy-alpha-D-galactopyranose; dTDP-alpha-D-fucofuranose; dTDP-3-O-methyl-4-oxo-2,6-dideoxy-L-mannose; dTDP-3-N,N-dimethylamino-2,3,6-trideoxy-4-keto-D-glucose; dTDP-3-N,N-dimethylamino-4-oxo-2,3,6-trideoxy-L-allose; dTDP-4-hydroxyamino-4,6-dideoxy-alpha-D-glucose; dTDP-4-deoxy-4-thio-alpha-D-digitoxose; dTDP-3-O-methyl-beta-L-rhamnose; dTDP-4-oxo-alpha-D-xylose; dTDP-4-oxo-2-deoxy-alpha-D-pentos-2-ene; dTDP-4-oxo-2-deoxy-beta-L-xylose; dTDP-4-amino-2,4-dideoxy-beta-L-xylose; dTDP-4-methylamino-2,4-dideoxy-beta-L-xylose; dTDP-4-ethylamino-3-O-methyl-2,4-dideoxy-L-threo-pentopyranose; dTDP-3-methyl-4-oxo-alpha-D-ribopyranose; dTDP-madurosamine

## Modules complete in this genome
  dTDP-L-Rha biosynthesis, Glc-1P => dTDP-L-Rha (M00793)

## Related pathways
  Amino sugar and nucleotide sugar metabolism; Streptomycin biosynthesis
